Protoporphyrin-IX biosynthesis in Paenibacillus crassostreae

Class: Porphyrin-containing compound metabolism. Proteins placed by automatic annotation (unreviewed entries).

Sub-pathway: 5-aminolevulinate from L-glutamyl-tRNA(Glu)
Step 1 of 2: glutamyl-tRNA reductase (EC 1.2.1.70). Genes: hemA (PNBC_08740, A0A167EDZ8)
  (S)-4-amino-5-oxopentanoate + tRNA(Glu) + NADP(+) = L-glutamyl-tRNA(Glu) + NADPH + H(+) [RHEA:12344]
Step 2 of 2: glutamate-1-semialdehyde 2,1-aminomutase (EC 5.4.3.8). Genes: hemL (PNBC_13775, A0A162KTB7), hemL (PNBC_08765, A0A167EF36)
  (S)-4-amino-5-oxopentanoate = 5-aminolevulinate [RHEA:14265]

Sub-pathway: coproporphyrinogen-III from 5-aminolevulinate
Step 1 of 4: porphobilinogen synthase (EC 4.2.1.24). Genes: PNBC_08760 (A0A162KXB0)
  2 5-aminolevulinate = porphobilinogen + 2 H2O + H(+) [RHEA:24064]
Step 4 of 4: uroporphyrinogen decarboxylase (EC 4.1.1.37). Genes: hemE (PNBC_06365, A0A167FY04)
  uroporphyrinogen III + 4 H(+) = coproporphyrinogen III + 4 CO2 [RHEA:19865]
